Nutrient uptake > metal homeostasis > iron > iron storage > iron transporter (PIC)
Lolium perenne, MapMan bin assignment (PLAZA 5.0)

Identifier: 25.4.2.4.2
Parent bin: Nutrient uptake > metal homeostasis > iron > iron storage

Genes assigned to this bin (2):
- V3.Lp_chr6_0G5736
- V3.Lp_chr7_0.1G12192
